L-kynurenine degradation in Brevibacterium antiquum

Class: Amino-acid degradation. Proteins placed by automatic annotation (unreviewed entries).

Sub-pathway: L-alanine and anthranilate from L-kynurenine
Step 1 of 1: kynureninase (EC 3.7.1.3). Genes: kynU (BANT10_01640, A0A2H1J4X9)
  3-hydroxy-L-kynurenine + H2O = 3-hydroxyanthranilate + L-alanine + H(+) [RHEA:25143]
  L-kynurenine + H2O = anthranilate + L-alanine + H(+) [RHEA:16813]
